Plant cellulose biosynthesis in Senna tora

Class: Glycan metabolism. Proteins placed by automatic annotation (unreviewed entries).

Member: cellulose synthase (UDP-forming) (EC 2.4.1.12). Genes: G2W53_031208 (A0A834T7X9), G2W53_012611 (A0A834TX22), G2W53_042397 (A0A834W2D3), G2W53_027428 (A0A834WIE9), G2W53_009052 (A0A834WY92), G2W53_011191 (A0A834X125), G2W53_008540 (A0A834XAC0), G2W53_006608 (A0A835CE57), G2W53_002639 (A0A835CEZ4), G2W53_006609 (A0A835CGM5)
  [(1->4)-beta-D-glucosyl](n) + UDP-alpha-D-glucose = [(1->4)-beta-D-glucosyl](n+1) + UDP + H(+) [RHEA:19929]
